Mureine biosynthesis in Aliiroseovarius crassostreae S044

Genome GCF_025137635.1 (Alphaproteobacteria); 11 of 11 orthologous groups present.

- MurA, UDP-N-acetylglucosamine enolpyruvyl transferase (COG0766; EC 2.5.1.7): K3J57_RS09890 (WP_259784164.1, 421 aa)
- MurB, UDP-N-acetylmuramate dehydrogenase (COG0812; 1.3.1.98): K3J57_RS05500 (WP_259797408.1, 310 aa)
- MurC, UDP-N-acetylmuramate-alanine ligase (COG0773; EC 6.3.2.8): K3J57_RS05485 (WP_259797405.1, 466 aa)
- MurD, UDP-N-acetylmuramoylalanine-D-glutamate ligase (COG0771; EC 6.3.2.9): K3J57_RS08575 (WP_259775425.1, 465 aa)
- MurE, UDP-N-acetylmuramyl tripeptide synthase (COG0769; EC 6.3.2.13): K3J57_RS08590 (WP_259790765.1, 498 aa)
- MurF, UDP-N-acetylmuramyl pentapeptide synthase (COG0770; EC 6.3.2.10): K3J57_RS08585 (WP_259795423.1, 472 aa)
- Rfe, UDP-N-acetylmuramyl pentapeptide phosphotransferase/UDP-N-acetylglucosamine-1-phosphate transferase (COG0472; EC 2.7.8.13): K3J57_RS08580 (WP_259775426.1, 360 aa)
- MurG, UDP-N-acetylglucosamine:LPS N-acetylglucosamine transferase (COG0707; EC 2.4.1.227): K3J57_RS05480 (WP_259786636.1, 378 aa)
- MurI, Glutamate racemase (COG0796; EC 5.1.1.3): K3J57_RS09095 (WP_259790890.1, 270 aa)
- DdlA, D-alanine-D-alanine ligase (COG1181; EC 6.3.2.4): K3J57_RS05505 (WP_259797410.1, 292 aa)
- Alr, Alanine racemase (COG0787; EC 5.1.1.1): K3J57_RS05020 (WP_259797346.1, 349 aa)
